# Naphthalene degradation - Kordiimonas sp. SCSIO 12610
KEGG pathway koz00626
Organism: Kordiimonas sp. SCSIO 12610 (Prokaryotes > Bacteria > Alphaproteobacteria > Kordiimonas)
Genes are placed on KEGG's reference pathway by orthology. The organism may not use every step.
Only part of this genome's gene assignments is listed here.
Class: Metabolism > Xenobiotics biodegradation and metabolism

## Reactions
1-Hydroxymethylnaphthalene => 1-Naphthaldehyde. 1-Hydroxymethylnaphthalene + NAD+ <=> 1-Naphthaldehyde + NADH + H+ (R06917, EC 1.1.1.1). Catalysed by S-(hydroxymethyl)glutathione dehydrogenase / alcohol dehydrogenase: KFF44_00210.
(2-Naphthyl)methanol => 2-Naphthaldehyde. (2-Naphthyl)methanol + NAD+ <=> 2-Naphthaldehyde + NADH + H+ (R06927, EC 1.1.1.1). Catalysed by S-(hydroxymethyl)glutathione dehydrogenase / alcohol dehydrogenase: KFF44_00210.
